# Linoleic acid metabolism - Primulina tabacum
KEGG pathway ptab00591
Organism: Primulina tabacum (Eukaryotes > Plants > Eudicots > African violet family)
Genes are placed on KEGG's reference pathway by orthology. The organism may not use every step.
Only part of this genome's gene assignments is listed here.
Class: Metabolism > Lipid metabolism

Reactions
Phosphatidylcholine => Linoleate. Phosphatidylcholine + H2O <=> 1-Acyl-sn-glycero-3-phosphocholine + Linoleate (R07064, EC 3.1.1.4). Catalysed by secretory phospholipase A2: 142526978.
Linoleate => 9(S)-HPODE. Linoleate + Oxygen <=> 9(S)-HPODE (R07057, EC 1.13.11.58). Catalysed by linoleate 9S-lipoxygenase: 142504595, 142543420.
